Molybdopterin biosynthesis in Tenacibaculum adriaticum

Class: Cofactor biosynthesis. Proteins placed by automatic annotation (unreviewed entries).

Member: molybdopterin molybdotransferase (EC 2.10.1.1). Genes: C7447_101539 (A0A5S5DVQ1)
  adenylyl-molybdopterin + molybdate = Mo-molybdopterin + AMP + H(+) [RHEA:35047]
Member: cyclic pyranopterin monophosphate synthase (EC 4.6.1.17). Genes: C7447_101537 (A0A5S5DZG4)
  (8S)-3',8-cyclo-7,8-dihydroguanosine 5'-triphosphate = cyclic pyranopterin phosphate + diphosphate [RHEA:49580]
Other members. Genes: C7447_101274 (A0A5S5DUL9)
